A KEGG organism pathway
Organism: Sphingobacterium multivorum (Prokaryotes > Bacteria > Bacteroidota > Sphingobacterium)
Derived from the reference map by orthology, which does not show that the pathway is active here.

Interactions and regulation (reference wiring, genes placed by orthology)
* Key: -> activation, -| inhibition, => induced expression, =| repressed expression, --- binding, -+- dissociation, ..> indirect effect, -/- lost interaction, ... state change.
* I6J00_03815 [acrA] group (I6J00_03815 [acrA], I6J00_04435 [acrA], I6J00_05575 [acrA], I6J00_07135 [acrA], I6J00_07165 [acrA], I6J00_07280 [acrA], I6J00_10630 [acrA], I6J00_18465 [acrA], I6J00_05715 [acrA]) --- I6J00_05580 [acrB]
* the complex of I6J00_03815 [acrA] group + I6J00_05580 [acrB] --- I6J00_02540 [tolC] group (I6J00_02540 [tolC], I6J00_05585 [tolC], I6J00_21390 [tolC], I6J00_21515 [tolC], I6J00_01270 [tolC], I6J00_02485 [tolC], I6J00_05925 [tolC], I6J00_10930 [tolC], I6J00_05720 [tolC])
* lpxA -> KDO2-lipid A

Genes
* eptA (I6J00_02680): phosphoethanolamine--lipid A transferase EptA [K03760; EC 2.7.8.43]
* I6J00_22460: copper resistance protein NlpE N-terminal domain-containing protein [K06079]
* I6J00_22140: N-acetylmuramoyl-L-alanine amidase [K01448; EC 3.5.1.28]
* I6J00_09515: trypsin-like peptidase domain-containing protein [K04771; EC 3.4.21.107]
* I6J00_14810: Do family serine endopeptidase [K04771; EC 3.4.21.107]
* I6J00_20100: trypsin-like peptidase domain-containing protein [K04771; EC 3.4.21.107]
* I6J00_03815: efflux RND transporter periplasmic adaptor subunit [K03585]
* I6J00_04435: efflux RND transporter periplasmic adaptor subunit [K03585]
* I6J00_05575: efflux RND transporter periplasmic adaptor subunit [K03585]
* I6J00_07135: efflux RND transporter periplasmic adaptor subunit [K03585]
* I6J00_07165: efflux RND transporter periplasmic adaptor subunit [K03585]
* I6J00_07280: efflux RND transporter periplasmic adaptor subunit [K03585]
* I6J00_10630: efflux RND transporter periplasmic adaptor subunit [K03585]
* I6J00_18465: efflux RND transporter periplasmic adaptor subunit [K03585]
* I6J00_05715: efflux RND transporter periplasmic adaptor subunit [K03585]
* I6J00_05580: efflux RND transporter permease subunit [K18138]
* I6J00_02540: TolC family protein [K12340]
* I6J00_05585: TolC family protein [K12340]
* I6J00_21390: TolC family protein [K12340]
* I6J00_21515: TolC family protein [K12340]
* I6J00_01270: TolC family protein [K12340]
* I6J00_02485: TolC family protein [K12340]
* I6J00_05925: TolC family protein [K12340]
* I6J00_10930: TolC family protein [K12340]
* I6J00_05720: TolC family protein [K12340]
* lpxA (I6J00_18905): acyl-ACP--UDP-N-acetylglucosamine O-acyltransferase [K00677; EC 2.3.1.129]
* I6J00_15605: lysylphosphatidylglycerol synthetase family protein [K14205; EC 2.3.2.3]

Name of this pathway: Cationic antimicrobial peptide (CAMP) resistance - Sphingobacterium multivorum
KEGG pathway smui01503
Class: Human Diseases > Drug resistance: antimicrobial

Cationic antimicrobial peptides (CAMPs) play an important role in host defense against microbial infection and are key components of the innate immune response. These are found among all classes of life ranging from prokaryotes to humans. In addition to the natural peptides, thousands of synthetic variants have been produced. CAMPs weaken the integrity of the bacterial inner and outer membranes and subsequently kill bacterial cells. On the other hand, bacteria have developed a number of mechanisms against CAMPs. These resistance mechanisms include decreased affinity to CAMPs by substitution of anionic cell surface constituents with cationic molecules; biosynthesis and crosslinking of cell envelope components; external trapping mechanisms that bind or neutralize the CAMPs by direct secretion of proteins, or the release of CAMPs binding molecules from the host cell surface; membrane efflux pumps; and production of peptidases.
